Cationic antimicrobial peptide (CAMP) resistance - Geobacillus sp. Y412MC52
KEGG pathway gya01503
Organism: Geobacillus sp. Y412MC52 (Prokaryotes > Bacteria > Bacilli > Geobacillus)
The steps and any description are KEGG's general ones. This genome's genes are matched to them by orthology.
Class: Human Diseases > Drug resistance: antimicrobial

Genes
* GYMC52_0144: N-acetylmuramoyl-L-alanine amidase CwlD [K01448; EC 3.5.1.28]
* GYMC52_0186: cell wall hydrolase/autolysin [K01448; EC 3.5.1.28]
* GYMC52_2909: cell wall hydrolase/autolysin [K01448; EC 3.5.1.28]
* GYMC52_3275: N-acetylmuramoyl-L-alanine amidase [K01448; EC 3.5.1.28]
* GYMC52_3376: cell wall hydrolase/autolysin [K01448; EC 3.5.1.28]
* GYMC52_2362: ErfK/YbiS/YcfS/YnhG family protein [K19236]
* GYMC52_3402: ErfK/YbiS/YcfS/YnhG family protein [K19236]
* GYMC52_0338: peptidase S1 and S6 chymotrypsin/Hap [K04771; EC 3.4.21.107]
